5-phospho-alpha-D-ribose 1-diphosphate biosynthesis in Amycolatopsis methanolica 239

Class: Metabolic intermediate biosynthesis. Proteins placed by automatic annotation (unreviewed entries).

Sub-pathway: 5-phospho-alpha-D-ribose 1-diphosphate from D-ribose 5-phosphate (route I)
Step 1 of 1: ribose-phosphate diphosphokinase (EC 2.7.6.1). Genes: prsA (AMETH_5970, A0A076N7R6)
  D-ribose 5-phosphate + ATP = 5-phospho-alpha-D-ribose 1-diphosphate + AMP + H(+) [RHEA:15609]
